One subsystem of EMBL GEMs Deinococcus apachensis DSM 19763, a genome-scale metabolic model of Deinococcus apachensis DSM 19763: 7 reactions and 6 genes.
The model file names no subsystems; reactions are grouped by the subsystem or pathway that their identifiers have in BiGG, VMH, KEGG or MetaCyc, so a group may be only a fragment of its pathway.

1. Aldehyde dehydrogenase  propanal  NAD
   H2O + NAD+ + Propanal -> 2 H+ + NADH + Propionate (n-C3:0)  (cytosol)
   Genes: WP_019587418.1

2. Aldehyde dehydrogenase  aminoacetaldehyde  NAD
   H2O + NAD+ + Aminoacetaldehyde -> Glycine + H+ + NADH  (cytosol)
   Genes: WP_019587418.1

3. Aldehyde dehydrogenase  hexanal  NAD, EC 1.2.1.3, 1.2.1.36, 1.2.1.48
   H2O + NAD+ + Hexanal -> 2 H+ + Hexanoate (n-C6:0) + NADH  (cytosol)
   Genes: WP_019587418.1

4. FORAMD, EC 3.5.1.49
   H2O + Formamide -> Formate + Ammonium  (cytosol)
   Genes: WP_019585631.1 or WP_019586009.1

5. Maltodextrin glucosidase  dextrin
   2 H2O + Dextrin -> 2 D-Glucose  (cytosol)
   Genes: WP_019584784.1

6. B phosphoglucomutase, EC 5.4.2.6
   Beta D glucose 6 phosphate <-> Beta D Glucose 1 phosphate  (cytosol)
   Genes: WP_019586313.1

7. Salicin 6 phosphate glucohydrolase, EC 3.2.1.86
   H2O + Salicin 6-phosphate -> D-Glucose 6-phosphate + 2 Hydroxymethyl phenol  (cytosol)
   Genes: WP_019586118.1

Subsystem: Carbohydrates and related molecules